# Bacillus thuringiensis B13

Carbohydrate-active enzymes of this genome, by CAZy family (locus or protein name [GenBank protein]).
Taxonomy ID: 1428
Lineage: cellular organisms; Bacteria; Bacillati; Bacillota; Bacilli; Caryophanales; Bacillaceae; Bacillus; Bacillus cereus group
Glycoside Hydrolases (GH) in 30 proteins; GlycosylTransferases (GT) in 48 proteins; Carbohydrate Esterases (CE) in 12 proteins; Auxiliary Activitys (AA) in 4 proteins; Carbohydrate-Binding Modules (CBM) in 17 proteins

GH4
  JRY14_29490 (CelF) [UJP60147.1]
GH5
  JRY14_00560 [UJP57658.1]
GH8
  JRY14_16015 [UJP57685.1]
GH13
  JRY14_22310 (MalL) [UJP58834.1]
  JRY14_05090 (TreC) [UJP61037.1]
  JRY14_08360 [UJP61614.1]
  JRY14_03915 [UJP60833.1]
GH13+CBM20
  JRY14_00695 [UJP57458.1]
GH18
  JRY14_20580 [UJP58505.1]
GH18+CBM2
  JRY14_03990 [UJP60847.1]
GH18+CE4+GT2
  JRY14_19700 [UJP58343.1]
GH23
  JRY14_10895 [UJP62089.1]
  JRY14_20435 [UJP63141.1]
GH25
  JRY14_28495 [UJP59959.1]
  JRY14_16785 [UJP57822.1]
  JRY14_20325 [UJP58457.1]
  JRY14_14165 [UJP62695.1]
GH32
  JRY14_05800 (ScrB) [UJP61146.1]
GH73
  JRY14_15155 [UJP62871.1]
  JRY14_06410 [UJP61259.1]
GH113
  JRY14_18805 [UJP58181.1]
GH126
  JRY14_29560 [UJP60161.1]
GH170
  JRY14_05995 [UJP61184.1]
  JRY14_05965 [UJP61178.1]
  JRY14_06140 [UJP61211.1]
GHnc
  JRY14_12535 [UJP62395.1]
GT1
  JRY14_18250 [UJP58085.1]
  JRY14_16650 [UJP57796.1]
  JRY14_13045 [UJP62490.1]
  JRY14_15825 [UJP62982.1]
GT2
  JRY14_30660 [UJP60367.1]
  JRY14_19715 [UJP58346.1]
  JRY14_30670 [UJP60369.1]
  JRY14_30685 [UJP60372.1]
  JRY14_08635 [UJP61666.1]
  JRY14_08615 [UJP61662.1]
  JRY14_10520 [UJP62018.1]
GT2+GT2
  JRY14_17755 [UJP57997.1]
  JRY14_17775 [UJP58000.1]
  JRY14_17770 [UJP63117.1]
  JRY14_04340 [UJP63023.1]
  JRY14_04325 [UJP60910.1]
  JRY14_12115 [UJP62315.1]
GT4
  JRY14_26365 [UJP59595.1]
  JRY14_29845 [UJP60212.1]
  JRY14_29890 [UJP60221.1]
  JRY14_30630 [UJP60361.1]
  JRY14_29840 [UJP60211.1]
  JRY14_29880 [UJP60219.1]
  JRY14_10525 [UJP62019.1]
  JRY14_10215 (BshA) [UJP61964.1]
GT4+GT2
  JRY14_03110 [UJP60688.1]
GT5
  JRY14_26960 (GlgA) [UJP63188.1]
GT26
  JRY14_17035 [UJP57871.1]
  JRY14_30625 [UJP60360.1]
GT28
  JRY14_23575 (MurG) [UJP59068.1]
  JRY14_20695 [UJP58527.1]
  JRY14_21500 (MurG) [UJP58684.1]
  JRY14_04360 [UJP60916.1]
GT35
  JRY14_26955 (GlgP) [UJP59702.1]
GT51
  JRY14_30400 [UJP60316.1]
  JRY14_10285 [UJP61977.1]
  JRY14_04605 [UJP60946.1]
  JRY14_07665 [UJP61486.1]
  JRY14_09805 [UJP61888.1]
  JRY14_14225 [UJP62706.1]
GT102
  JRY14_13950 [UJP62653.1]
GT119
  JRY14_21505 (SpovE) [UJP58685.1]
  JRY14_21970 [UJP58767.1]
  JRY14_23085 [UJP58977.1]
  JRY14_08610 [UJP61661.1]
GT121
  JRY14_10515 [UJP62017.1]
CE4
  JRY14_29465 [UJP60142.1]
  JRY14_20980 [UJP58582.1]
  JRY14_02275 (PdaB) [UJP60577.1]
  JRY14_20025 (PdaB) [UJP58403.1]
  JRY14_17355 [UJP57929.1]
  JRY14_12560 [UJP62399.1]
  JRY14_11505 [UJP62203.1]
  JRY14_12490 [UJP62386.1]
  JRY14_04210 (PdaA) [UJP60889.1]
CE9
  JRY14_22535 (NagA) [UJP63157.1]
CE14
  JRY14_10210 (Bshb1) [UJP61963.1]
AA10
  JRY14_16810 [UJP57827.1]
AA10+CBM5
  JRY14_00610 [UJP57442.1]
  JRY14_16645 [UJP57795.1]
  JRY14_00555 [UJP57657.1]
CBM32
  JRY14_11700 [UJP62241.1]
CBM34+GH13
  JRY14_22305 [UJP58833.1]
CBM48+GH13
  JRY14_26975 (GlgB) [UJP59705.1]
CBM50
  JRY14_24455 (ExsA) [UJP59236.1]
  JRY14_24910 (SpoviD) [UJP59322.1]
  JRY14_09930 [UJP61912.1]
  JRY14_09965 [UJP61918.1]
CBM50+CBM50
  JRY14_20770 [UJP58540.1]
CBM50+CBM50+GH18
  JRY14_19975 [UJP58394.1]
CBM68+CBM48+GH13
  JRY14_26080 (PulA) [UJP59543.1]
CBM92
  JRY14_00570 [UJP57435.1]